One subsystem of 2093857.46 (emmamglass/ProbioticsAndWomensHealth), a genome-scale metabolic model of Dysosmobacter welbionis: 43 reactions and 18 genes.
The model file names no subsystems; reactions are grouped by the subsystem or pathway that their identifiers have in BiGG, VMH, KEGG or MetaCyc, so a group may be only a fragment of its pathway.
Gene identifiers with a prefix, such as obj:EIO64_09485, appear to be sequence matches in KEGG and can belong to other species.

- (R)-3-Hydroxyoctanoyl-[acyl-carrier protein] <-> (2E)-Octenoyl-[acp] + H2O in the cytosol. Fatty-Acid Synthase (EC 2.3.1.85, 2.3.1.86, 4.2.1.58), encoded by obj:EIO64_09485 or obj:EIO64_13295 or fpla:A4U99_00490.
- NAD + Octanoyl-ACP <-> NADH + H+ + (2E)-Octenoyl-[acp] in the cytosol. Trans Oct-2-Enoyl-[Acp] Reductase (EC 1.3.1.9, 2.3.1.86), encoded by obj:EIO64_13315.
- NADPH + H+ + (2E)-Octenoyl-[acp] <-> NADP + Octanoyl-ACP in the cytosol. Enoyl-[Acyl-Carrier-Protein] Reductase (Nadph) (N-C8:0) (EC 1.3.1.10, 1.3.1.39, 2.3.1.85), encoded by mrm:A7982_02081.
- Octanoyl-ACP + Malonyl-acyl-carrierprotein- <-> 3-oxodecanoyl-acp + CO2 + ACP in the cytosol. 3-oxo-decanoyl-[acyl-carrier protein] synthase (EC 2.3.1.179, 2.3.1.180, 2.3.1.41), encoded by ova:OBV_37330.
- NADP + (R)-3-Hydroxydecanoyl-[acyl-carrier protein] <-> NADPH + H+ + 3-oxodecanoyl-acp in the cytosol. (3R)-3-Hydroxydecanoyl-[acyl-carrier-protein]:NADP+ oxidoreductase (EC 1.1.1.100, 2.3.1.85, 2.3.1.86), encoded by pch:EY04_14940 or obj:EIO64_13305 or dwd:DSCW_59070 or obj:EIO64_06690.
- Butyryl-ACP + Malonyl-acyl-carrierprotein- <-> 3-Oxohexanoyl-[acp] + ACP + CO2 in the cytosol. 3-oxo-hexanoyl-[acyl-carrier protein] synthase (EC 2.3.1.179, 2.3.1.180, 2.3.1.41), encoded by ova:OBV_37330.
- NADP + D-3-Hydroxyhexanoyl-[acp] <-> NADPH + 3-Oxohexanoyl-[acp] in the cytosol. 3-Hydroxyhexanoyl-[Acyl-Carrier Protein] Reductase (EC 1.1.1.100, 2.3.1.85, 2.3.1.86), encoded by pch:EY04_14940 or obj:EIO64_13305 or dwd:DSCW_59070 or obj:EIO64_06690.
- Myristoyl-ACP + Malonyl-acyl-carrierprotein- <-> 3-oxohexadecanoyl-acp + CO2 + ACP in the cytosol. 3-oxoacyl-[acyl-carrier-protein] synthase (EC 2.3.1.179, 2.3.1.180, 2.3.1.41), encoded by ova:OBV_37330.
- NADP + 2 H+ + R-3-hydroxypalmitoyl-acyl-carrierprotein- <-> NADPH + 3-oxohexadecanoyl-acp in the cytosol. (3R)-3-Hydroxypalmitoyl-[acyl-carrier-protein]:NADP+ oxidoreductase (EC 1.1.1.100, 2.3.1.85, 2.3.1.86), encoded by pch:EY04_14940 or obj:EIO64_13305 or dwd:DSCW_59070 or obj:EIO64_06690.
- Dodecanoyl-ACP + Malonyl-acyl-carrierprotein- <-> 3-oxotetradecanoyl-acp + CO2 + ACP in the cytosol. Beta-Ketoacyl-Acp Synthetase (EC 2.3.1.179, 2.3.1.180, 2.3.1.41), encoded by ova:OBV_37330.
- NADP + HMA <-> NADPH + 3-oxotetradecanoyl-acp in the cytosol. 3-Oxo-Meristoyl-[Acyl-Carrier Protein] Reductase (EC 1.1.1.100, 2.3.1.85, 2.3.1.86), encoded by pch:EY04_14940 or obj:EIO64_13305 or dwd:DSCW_59070 or obj:EIO64_06690.
- Hexanoyl-ACP + H+ + Malonyl-acyl-carrierprotein- <-> 3-oxooctanoyl-acp + CO2 + ACP in the cytosol. 3-oxo-octanoyl-[acyl-carrier protein] synthase (EC 2.3.1.179, 2.3.1.180, 2.3.1.41), encoded by ova:OBV_37330.
- NADP + (R)-3-Hydroxyoctanoyl-[acyl-carrier protein] <-> NADPH + H+ + 3-oxooctanoyl-acp in the cytosol. (3R)-3-Hydroxyoctanoyl-[acyl-carrier-protein]:NADP+ oxidoreductase (EC 1.1.1.100, 2.3.1.85, 2.3.1.86), encoded by pch:EY04_14940 or obj:EIO64_13305 or dwd:DSCW_59070 or obj:EIO64_06690.
- Acetyl-ACP + Malonyl-acyl-carrierprotein- <-> Acetoacetyl-ACP + CO2 + ACP in the cytosol. Acetoacetyl-[Acyl-Carrier Protein] Synthase (EC 2.3.1.179, 2.3.1.180, 2.3.1.41), encoded by ova:OBV_37330.
- NADP + (R)-3-Hydroxybutanoyl-[acyl-carrier protein] <-> NADPH + Acetoacetyl-ACP in the cytosol. (3R)-3-Hydroxybutanoyl-[acyl-carrier protein]:NADP+ oxidoreductase (EC 1.1.1.100, 2.3.1.85, 2.3.1.86), encoded by pch:EY04_14940 or obj:EIO64_13305 or dwd:DSCW_59070 or obj:EIO64_06690.
- Decanoyl-ACP + Malonyl-acyl-carrierprotein- <-> 3-oxododecanoyl-acp + CO2 + ACP in the cytosol. 3-oxo-dodecanoyl-[acyl-carrier protein] synthase (EC 2.3.1.179, 2.3.1.180, 2.3.1.41), encoded by ova:OBV_37330.
- NADP + D-3-Hydroxydodecanoyl-[acp] <-> NADPH + 3-oxododecanoyl-acp in the cytosol. 3-Oxo-Dodecanoyl-[Acyl-Carrier Protein] Reductase (EC 1.1.1.100, 2.3.1.85, 2.3.1.86), encoded by pch:EY04_14940 or obj:EIO64_13305 or dwd:DSCW_59070 or obj:EIO64_06690.
- hexadecanoyl-acp + H+ + Malonyl-acyl-carrierprotein- <-> 3-Oxostearoyl-[acp] + CO2 + ACP in the cytosol. 3-Oxoacyl-[Acyl-Carrier-Protein] Synthase Homolog (EC 2.3.1.-, 2.3.1.179, 2.3.1.41), encoded by ova:OBV_37330.
- H2O + Octanoyl-ACP <-> octanoate + H+ + ACP in the cytosol. Fatty-Acyl-Acp Hydrolase (N-C8:0) (EC 3.1.2.-, 3.1.2.14), encoded by obj:EIO64_12080.
- H2O + Decanoyl-ACP <-> Decanoate + H+ + ACP in the cytosol. Fatty-Acyl-Acp Hydrolase (N-C10:0) (EC 3.1.2.-, 3.1.2.14), encoded by obj:EIO64_12080.
- H2O + Dodecanoyl-ACP <-> ddca + H+ + ACP in the cytosol. 3.1.2.21-RXN (EC 3.1.2.14), encoded by obj:EIO64_12080.
- H+ + Malonyl-CoA + ACP <-> CoA + Malonyl-acyl-carrierprotein- in the cytosol. FabD (EC 2.3.1.39, 2.3.1.85, 2.3.1.86), encoded by obj:EIO64_13310.
- Acetyl-CoA + ACP <-> CoA + Acetyl-ACP in the cytosol. acetyl-CoA:[acyl-carrier-protein] S-acetyltransferase (EC 2.3.1.179, 2.3.1.180, 2.3.1.38), no gene assigned.
- D-3-Hydroxyhexanoyl-[acp] <-> (2E)-Hexenoyl-[acp] + H2O in the cytosol. Fatty-Acid Synthase (EC 2.3.1.85, 2.3.1.86, 4.2.1.58), encoded by obj:EIO64_09485 or obj:EIO64_13295 or fpla:A4U99_00490.
- NAD + Hexanoyl-ACP <-> NADH + H+ + (2E)-Hexenoyl-[acp] in the cytosol. Trans Hex-2-Enoyl-[Acp]-Reductase (EC 1.3.1.9, 2.3.1.86), encoded by obj:EIO64_13315.
- NADPH + H+ + (2E)-Hexenoyl-[acp] <-> NADP + Hexanoyl-ACP in the cytosol. Enoyl-[Acyl-Carrier-Protein] Reductase (Nadph) (N-C6:0) (EC 1.3.1.10, 1.3.1.39, 2.3.1.85), encoded by mrm:A7982_02081.
- (R)-3-Hydroxydecanoyl-[acyl-carrier protein] <-> (2E)-Decenoyl-[acp] + H2O + H+ in the cytosol. Fatty-Acid Synthase (EC 2.3.1.85, 2.3.1.86, 4.2.1.58), encoded by obj:EIO64_09485 or obj:EIO64_13295 or fpla:A4U99_00490.
- NAD + Decanoyl-ACP <-> NADH + 2 H+ + (2E)-Decenoyl-[acp] in the cytosol. 2enoyl-acp reductase (c10:0) (EC 1.3.1.9, 2.3.1.86), encoded by obj:EIO64_13315.
- NADPH + 2 H+ + (2E)-Decenoyl-[acp] <-> NADP + Decanoyl-ACP in the cytosol. Enoyl-[Acyl-Carrier-Protein] Reductase (Nadph) (N-C10:0) (EC 1.3.1.10, 2.3.1.85), encoded by mrm:A7982_02081.
- (R)-3-Hydroxybutanoyl-[acyl-carrier protein] <-> But-2-enoyl-[acyl-carrier protein] + H2O in the cytosol. Crotonoyl-[Acyl-Carrier-Protein] Hydratase (EC 4.2.1.58), encoded by obj:EIO64_09485 or obj:EIO64_13295 or fpla:A4U99_00490.
- NAD + Butyryl-ACP <-> NADH + 2 H+ + But-2-enoyl-[acyl-carrier protein] in the cytosol. 2enoyl-acp reductase (c4:0) (EC 1.3.1.9, 2.3.1.86), encoded by obj:EIO64_13315.
- NADPH + 2 H+ + But-2-enoyl-[acyl-carrier protein] <-> NADP + Butyryl-ACP in the cytosol. Enoyl-[Acyl-Carrier-Protein] Reductase (Nadph) (N-C4:0) (EC 1.3.1.10), encoded by mrm:A7982_02081.
- D-3-Hydroxydodecanoyl-[acp] <-> (2E)-Dodecenoyl-[acp] + H2O in the cytosol. Fatty-Acid Synthase (EC 2.3.1.85, 2.3.1.86, 4.2.1.58), encoded by obj:EIO64_09485 or obj:EIO64_13295 or fpla:A4U99_00490.
- NAD + Dodecanoyl-ACP <-> NADH + 2 H+ + (2E)-Dodecenoyl-[acp] in the cytosol. Trans Dodec-2-Enoyl-[Acp] Reductase (EC 1.3.1.9, 2.3.1.86), encoded by obj:EIO64_13315.
- NADPH + 2 H+ + (2E)-Dodecenoyl-[acp] <-> NADP + Dodecanoyl-ACP in the cytosol. Enoyl-[Acyl-Carrier-Protein] Reductase (Nadph) (N-C12:0) (EC 1.3.1.10, 1.3.1.39, 2.3.1.85), encoded by mrm:A7982_02081.
- HMA <-> (2E)-Tetradecenoyl-[acp] + H2O in the cytosol. Fatty-Acid Synthase (EC 2.3.1.85, 2.3.1.86, 4.2.1.59), encoded by obj:EIO64_09485 or obj:EIO64_13295 or fpla:A4U99_00490.
- NAD + Myristoyl-ACP <-> NADH + 2 H+ + (2E)-Tetradecenoyl-[acp] in the cytosol. C-acyltransferase(decarboxylating, oxoacyl- and enoyl-reducing) (EC 1.3.1.9, 2.3.1.86), encoded by obj:EIO64_13315.
- NADP + Myristoyl-ACP <-> NADPH + 2 H+ + (2E)-Tetradecenoyl-[acp] in the cytosol. C-acyltransferase(decarboxylating, oxoacyl- and enoyl-reducing and (EC 1.3.1.10, 2.3.1.85), encoded by mrm:A7982_02081.
- R-3-hydroxypalmitoyl-acyl-carrierprotein- + 2 H+ <-> (2E)-Hexadecenoyl-[acp] + H2O in the cytosol. Fatty-Acid Synthase (EC 2.3.1.85, 2.3.1.86, 4.2.1.61), encoded by obj:EIO64_09485 or obj:EIO64_13295 or fpla:A4U99_00490.
- NAD + hexadecanoyl-acp <-> NADH + H+ + (2E)-Hexadecenoyl-[acp] in the cytosol. 2enoyl-acp reductase (c16:0) (EC 1.3.1.9, 2.3.1.86), encoded by obj:EIO64_13315.
- NADPH + H+ + (2E)-Hexadecenoyl-[acp] <-> NADP + hexadecanoyl-acp in the cytosol. Hexadecanoyl-[Acyl-Carrier Protein:Malonyl-Coa (EC 1.3.1.10, 2.3.1.85), encoded by mrm:A7982_02081.
- Palmitate + ATP + CoA -> Palmitoyl-CoA + PPi + AMP + H+ in the cytosol. Acyl-Coenzyme A Ligase (EC 6.2.1.3), encoded by eyy:EGYY_03190 or cdy:F3K33_18190.
- ATP + Acetyl-CoA + H2CO3 -> ADP + Phosphate + H+ + Malonyl-CoA in the cytosol. ACCOACr (EC 6.4.1.2), encoded by obj:EIO64_13335 or obj:EIO64_13325 or obj:EIO64_13330 or obj:EIO64_13340.

Subsystem: Fatty acid biosynthesis